# RNA degradation - Natrialba magadii
KEGG pathway nmg03018
Organism: Natrialba magadii (Prokaryotes > Archaea > Methanobacteriota > Natrialba)
Genes are placed on KEGG's reference pathway by orthology. The organism may not use every step.
Class: Genetic Information Processing > Folding, sorting and degradation

Genes:
eno (Nmag_0429): enolase [K01689; EC 4.2.1.11]
Nmag_1295: homolog to ribonuclease R [K12573; EC 3.1.13.1]
rnj (Nmag_0442): ribonuclease J [K12574; EC 3.1.-.-]
dnaK (Nmag_0571): Hsp70-type molecular chaperone DnaK [K04043]
ths2 (Nmag_1469): thermosome subunit 2 [K04077; EC 5.6.1.7]
ths1 (Nmag_2095): thermosome subunit 1 [K04077; EC 5.6.1.7]
ths3 (Nmag_2827): thermosome subunit 3 [K04077; EC 5.6.1.7]
